L-valine biosynthesis in Luteimonas terrae

Class: Amino-acid biosynthesis. Proteins placed by automatic annotation (unreviewed entries).

Sub-pathway: L-valine from pyruvate
Step 1 of 4: acetolactate synthase (EC 2.2.1.6). Genes: E2F49_14155 (A0A4R5U683)
  2 pyruvate + H(+) = (2S)-2-acetolactate + CO2 [RHEA:25249]
Step 2 of 4: ketol-acid reductoisomerase (NADP(+)) (EC 1.1.1.86); ketol-acid reductoisomerase [NAD(P)(+)] (EC 1.1.1.383). Genes: ilvC (E2F49_14150, A0A4R5U6V1)
  (2R)-2,3-dihydroxy-3-methylbutanoate + NADP(+) = (2S)-2-acetolactate + NADPH + H(+) [RHEA:22068]
  (2R,3R)-2,3-dihydroxy-3-methylpentanoate + NADP(+) = (S)-2-ethyl-2-hydroxy-3-oxobutanoate + NADPH + H(+) [RHEA:13493]
Step 3 of 4: dihydroxy-acid dehydratase (EC 4.2.1.9). Genes: ilvD (E2F49_14195, A0A4R5U623)
  (2R)-2,3-dihydroxy-3-methylbutanoate = 3-methyl-2-oxobutanoate + H2O [RHEA:24809]
  (2R,3R)-2,3-dihydroxy-3-methylpentanoate = (S)-3-methyl-2-oxopentanoate + H2O [RHEA:27694]
Step 4 of 4: branched-chain-amino-acid transaminase (EC 2.6.1.42). Genes: E2F49_03945 (A0A4R5UDN4)
  L-leucine + 2-oxoglutarate = 4-methyl-2-oxopentanoate + L-glutamate [RHEA:18321]
  L-isoleucine + 2-oxoglutarate = (S)-3-methyl-2-oxopentanoate + L-glutamate [RHEA:24801]
  L-valine + 2-oxoglutarate = 3-methyl-2-oxobutanoate + L-glutamate [RHEA:24813]
